MapMan bin: RNA biosynthesis > RNA polymerase III-dependent transcription > TFIIIb transcription factor complex > component BDP1
Species: Aegilops tauschii
Database: MapMan bin assignment (PLAZA 5.0)
Identifier: 15.4.3.2
Parent bin: RNA biosynthesis > RNA polymerase III-dependent transcription > TFIIIb transcription factor complex

Genes assigned to this bin (2):
- AET1Gv20749900
- AET6Gv20813800
